LPS lipid A biosynthesis in Qipengyuania nanhaisediminis

Class: Bacterial outer membrane biogenesis. Proteins placed by automatic annotation (unreviewed entries).

Member: glucosamine-1-phosphate N-acetyltransferase (EC 2.3.1.157); UDP-N-acetylglucosamine diphosphorylase (EC 2.7.7.23). Genes: glmU (SAMN04488060_2090, A0A1I5NU70)
  alpha-D-glucosamine 1-phosphate + acetyl-CoA = N-acetyl-alpha-D-glucosamine 1-phosphate + CoA + H(+) [RHEA:13725]
  N-acetyl-alpha-D-glucosamine 1-phosphate + UTP + H(+) = UDP-N-acetyl-alpha-D-glucosamine + diphosphate [RHEA:13509]
